1,4-dihydroxy-2-naphthoate biosynthesis in Blastochloris viridis

Class: Quinol/quinone metabolism. Proteins placed by automatic annotation (unreviewed entries).

Sub-pathway: 1,4-dihydroxy-2-naphthoate from chorismate
Step 2 of 7: 2-succinyl-5-enolpyruvyl-6-hydroxy-3-cyclohexene-1-carboxylic-acid synthase (EC 2.2.1.9). Genes: menD (BVIRIDIS_03620, A0A0S4Q173)
  isochorismate + 2-oxoglutarate + H(+) = 5-enolpyruvoyl-6-hydroxy-2-succinyl-cyclohex-3-ene-1-carboxylate + CO2 [RHEA:25593]
Step 6 of 7: 1,4-dihydroxy-2-naphthoyl-CoA synthase (EC 4.1.3.36). Genes: menB (BVIRIDIS_03600, A0A0H5BNP5)
  2-succinylbenzoyl-CoA + H(+) = 1,4-dihydroxy-2-naphthoyl-CoA + H2O [RHEA:26562]
